Phosphatidylcholine biosynthesis in Euroglyphus maynei

Class: Phospholipid metabolism. Proteins placed by automatic annotation (unreviewed entries).

Other members. Genes: BLA29_008729 (A0A1Y3AR53)
